Urea cycle in Neolecta irregularis DAH-3

Class: Nitrogen metabolism. Proteins placed by automatic annotation (unreviewed entries).

Sub-pathway: L-ornithine and urea from L-arginine
Step 1 of 1: arginase (EC 3.5.3.1). Genes: NEOLI_002337 (A0A1U7LV01)
  L-arginine + H2O = urea + L-ornithine [RHEA:20569]
